A KEGG organism pathway
Organism: Sediminicola sp. YIK13 (Prokaryotes > Bacteria > Bacteroidota > Sediminicola)
Projected from a reference pathway through KEGG orthologs, so not all of it need apply to this organism.

[Reactions]
  1-Acyl-sn-glycerol 3-phosphate => Phosphatidate. Phosphatidate + CoA <=> 1-Acyl-sn-glycerol 3-phosphate + Acyl-CoA (R02241, EC 2.3.1.51). Catalysed by 1-acyl-sn-glycerol-3-phosphate acyltransferase: SB49_11350, SB49_11710.
  Glycerol => sn-Glycerol 3-phosphate. ATP + Glycerol <=> ADP + sn-Glycerol 3-phosphate (R00847, EC 2.7.1.30). Catalysed by glycerol kinase: glpK (SB49_04740).
  1,2-Diacyl-sn-glycerol => Phosphatidate. ATP + 1,2-Diacyl-sn-glycerol <=> ADP + Phosphatidate (R02240, EC 2.7.1.107). Catalysed by diacylglycerol kinase (ATP): SB49_03305.
  D-Glyceraldehyde <=> D-Glycerate. D-Glyceraldehyde + NAD+ + H2O <=> D-Glycerate + NADH + H+ (R01752, EC 1.2.1.3). Catalysed by aldehyde dehydrogenase (NAD+): SB49_03440.
  D-Glycerate => 2-Phospho-D-glycerate. D-Glycerate + ATP <=> 2-Phospho-D-glycerate + ADP (R08572, EC 2.7.1.165). Catalysed by glycerate 2-kinase: SB49_05530.
  Glycerol <=> D-Glyceraldehyde. Glycerol + NADP+ <=> D-Glyceraldehyde + NADPH + H+ (R01041, EC 1.1.1.2). Catalysed by alcohol dehydrogenase (NADP+): SB49_06165.

The pathway described above: Glycerolipid metabolism - Sediminicola sp. YIK13
KEGG pathway syi00561
Class: Metabolism > Lipid metabolism
